Reactions with no subsystem in Waddlia chondrophila WSU 86 1044
Subsystem of EMBL GEMs Waddlia chondrophila WSU 86 1044, a genome-scale metabolic model of Waddlia chondrophila WSU 86 1044. It holds 18 reactions and 10 genes.

1. L-alanine dehydrogenase, EC 1.4.1.1
   H+ + NADH + Ammonium + Pyruvate -> L-Alanine + H2O + NAD+  (cytosol)
   Genes: WP_013182679.1

2. Biomass reaction
   0.000215957 10-Formyltetrahydrofolate + 0.497466 L-Alanine + 0.000215957 S-Adenosyl-L-methionine + 0.286451 L-Arginine + 0.233442 L-Asparagine + 0.233442 L-Aspartate + 52.4155 ATP + 0.00504062 Calcium + 0.00504062 Chloride + 0.000557809 CoA + 9.68419e-05 Co2+ + 0.129292 CTP + 0.000686609 Cu2+ + 0.0886878 L-Cysteine + 0.0253397 DATP + 0.0261638 DCTP + 0.0261638 DGTP + 0.0253397 DTTP + 0.000215957 FAD + 0.00650293 Fe2+ + 0.00756142 Fe3+ + 0.254849 L-Glutamine + 0.254849 L-Glutamate + 0.59329 Glycine + 0.208303 GTP + 47.0666 H2O + 0.0917461 L-Histidine + 0.281354 L-Isoleucine + 0.189029 Potassium + 0.436303 L-Leucine + 0.332324 L-Lysine + 0.148832 L-Methionine + 0.00840103 Magnesium + 0.000215957 5,10-Methylenetetrahydrofolate + 0.000669178 Mn2+ + 9.68419e-05 Menaquinol 8 + 0.00177318 NAD+ + 0.000432883 NADP+ + 0.179414 L-Phenylalanine + 0.214074 L-Proline + 0.000215957 Pyridoxal 5'-phosphate + 0.000215957 Riboflavin + 0.208977 L-Serine + 0.004201 Sulfate + 0.000215957 5,6,7,8-Tetrahydrofolate + 0.000215957 Thiamine diphosphate + 0.245675 L-Threonine + 0.0550478 L-Tryptophan + 0.133541 L-Tyrosine + 0.0968419 Undecaprenyl-diphospho-N-acetylmuramoyl-(N-acetylglucosamine)-L-ala-D-glu-meso-2,6-diaminopimeloyl-D-ala-D-ala + 0.139553 UTP + 0.409798 L-Valine + 0.000330231 Zinc -> 52.2462 ADP + 52.2462 H+ + 52.242 Phosphate + 0.749462 Diphosphate  (cytosol)

3. Alcohol dehydrogenase (propanol), EC 1.1.1.202
   NAD+ + 1-Propanol <-> H+ + NADH + Propanal  (cytosol)
   Genes: WP_013181215.1

4. Cystathionine b synthase
   L-Homocysteine + L-Serine -> H2O + L Cystathionine  (cytosol)

5. Cystathionine g lyase
   H2O + L Cystathionine -> 2-Oxobutanoate + L-Cysteine + Ammonium  (cytosol)
   Genes: WP_013182215.1

6. SCYSSL
   2 Reduced glutathione + S-Sulfo-L-cysteine <-> L-Cysteine + Oxidized glutathione + H+ + Sulfite  (cytosol)

7. LL-diaminopimelate aminotransferase, EC 2.6.1.83
   LL-2,6-Diaminoheptanedioate + 2-Oxoglutarate -> L-Glutamate + H+ + H2O + 2,3,4,5-Tetrahydrodipicolinate  (cytosol)
   Genes: WP_013181849.1

8. NAD(P)H-flavin oxidoreductase, EC 1.5.1.39
   Reduced FMN + NADP+ -> FMN + H+ + NADPH  (cytosol)
   Genes: WP_013181956.1

9. 3-ketoacyl-CoA thiolase, EC 2.3.1.9
   3-Oxohexanoyl-CoA + CoA -> Acetyl-CoA + Butanoyl-CoA  (cytosol)
   Genes: WP_013182339.1

10. Hydroxymethylglutaryl CoA synthase (ir), EC 2.3.3.10
   Acetoacetyl-CoA + Acetyl-CoA + H2O -> CoA + H+ + Hydroxymethylglutaryl CoA  (cytosol)
   Genes: WP_013182185.1

11. Hydroxymethylglutaryl CoA reductase (ir), EC 1.1.1.34
   2 H+ + 2 NADPH + Hydroxymethylglutaryl CoA -> CoA + 2 NADP+ + R Mevalonate  (cytosol)
   Genes: WP_013182187.1

12. 3-ketoacyl-CoA thiolase, EC 2.3.1.9
   3-Oxooctanoyl-CoA + CoA -> Acetyl-CoA + Hexanoyl-CoA (n-C6:0CoA)  (cytosol)
   Genes: WP_013182339.1

13. 3-ketoacyl-CoA thiolase, EC 2.3.1.9
   3-Oxodecanoyl-CoA + CoA -> Acetyl-CoA + Octanoyl-CoA (n-C8:0CoA)  (cytosol)
   Genes: WP_013182339.1

14. 3-ketoacyl-CoA thiolase, EC 2.3.1.9
   3-Oxododecanoyl-CoA + CoA -> Acetyl-CoA + Decanoyl-CoA (n-C10:0CoA)  (cytosol)
   Genes: WP_013182339.1

15. 3-ketoacyl-CoA thiolase, EC 2.3.1.9
   3-Oxotetradecanoyl-CoA + CoA -> Acetyl-CoA + Dodecanoyl-CoA (n-C12:0CoA)  (cytosol)
   Genes: WP_013182339.1

16. 3-ketoacyl-CoA thiolase, EC 2.3.1.9
   3-Oxohexadecanoyl-CoA + CoA -> Acetyl-CoA + Tetradecanoyl-CoA (n-C14:0CoA)  (cytosol)
   Genes: WP_013182339.1

17. Nicotinate phosphoribosyltransferase
   Nicotinate D-ribonucleotide + Diphosphate <-> H+ + Nicotinate + 5-Phospho-alpha-D-ribose 1-diphosphate  (cytosol)
   Genes: WP_013181633.1

18. Phosphoglycerate kinase
   3-Phospho-D-glyceroyl phosphate + ADP <-> 3-Phospho-D-glycerate + ATP  (cytosol)
   Genes: WP_013182748.1